A KEGG organism pathway
Organism: Psychrobacter cryohalolentis (Prokaryotes > Bacteria > other Gammaproteobacteria > Psychrobacter)
Derived from the reference map by orthology, which does not show that the pathway is active here.

[Reactions]
L-Tyrosine <=> 3-(4-Hydroxyphenyl)pyruvate. L-Tyrosine + 2-Oxoglutarate <=> 3-(4-Hydroxyphenyl)pyruvate + L-Glutamate (R00734, EC 2.6.1.57, 2.6.1.9). Catalysed by histidinol-phosphate aminotransferase: Pcryo_1205, Pcryo_2191, Pcryo_0738; aromatic-amino-acid transaminase: Pcryo_1557.
Prephenate => 3-(4-Hydroxyphenyl)pyruvate. Prephenate + NAD+ <=> 3-(4-Hydroxyphenyl)pyruvate + CO2 + NADH + H+ (R01728, EC 1.3.1.12). Catalysed by cyclohexadieny/prephenate dehydrogenase / 3-phosphoshikimate 1-carboxyvinyltransferase: Pcryo_1206.

The pathway described above: Novobiocin biosynthesis - Psychrobacter cryohalolentis
KEGG pathway pcr00401
Class: Metabolism > Biosynthesis of other secondary metabolites
